Terpenoid backbone biosynthesis - Agromyces marinus
KEGG pathway amau00900
Organism: Agromyces marinus (Prokaryotes > Bacteria > Actinomycetota > Agromyces)
The steps and any description are KEGG's general ones. This genome's genes are matched to them by orthology.
Class: Metabolism > Metabolism of terpenoids and polyketides

Terpenoids, also known as isoprenoids, are a large class of natural products consisting of isoprene (C5) units. There are two biosynthetic pathways, the mevalonate pathway and the non-mevalonate pathway or the MEP/DOXP pathway, for the terpenoid building blocks: isopentenyl diphosphate (IPP) and dimethylallyl diphosphate (DMAPP). The action of prenyltransferases then generates higher-order building blocks: geranyl diphosphate (GPP), farsenyl diphosphate (FPP), and geranylgeranyl diphosphate (GGPP), which are the precursors of monoterpenoids (C10), sesquiterpenoids (C15), and diterpenoids (C20), respectively. Condensation of these building blocks gives rise to the precursors of sterols (C30) and carotenoids (C40). The MEP/DOXP pathway is absent in higher animals and fungi, but in green plants the MEP/DOXP and mevalonate pathways co-exist in separate cellular compartments. The MEP/DOXP pathway, operating in the plastids, is responsible for the formation of essential oil monoterpenes and linalyl acetate, some sesquiterpenes, diterpenes, and carotenoids and phytol. The mevalonate pathway, operating in the cytosol, gives rise to triterpenes, sterols, and most sesquiterpenes.

C5 isoprenoid biosynthesis, non-mevalonate pathway (module M00096, complete in this genome):
1) D-Glyceraldehyde 3-phosphate + Pyruvate <=> 1-Deoxy-D-xylulose 5-phosphate. Pyruvate + D-Glyceraldehyde 3-phosphate <=> 1-Deoxy-D-xylulose 5-phosphate + CO2 (R05636, EC 2.2.1.7). Catalysed by 1-deoxy-D-xylulose-5-phosphate synthase: dxs (DSM26151_16750).
2) 1-Deoxy-D-xylulose 5-phosphate => 2-C-Methyl-D-erythritol 4-phosphate. 2-C-Methyl-D-erythritol 4-phosphate + NADP+ <=> 1-Deoxy-D-xylulose 5-phosphate + NADPH + H+ (R05688, EC 1.1.1.267). Catalysed by 1-deoxy-D-xylulose-5-phosphate reductoisomerase: dxr (DSM26151_10540).
3) 2-C-Methyl-D-erythritol 4-phosphate => 4-(Cytidine 5'-diphospho)-2-C-methyl-D-erythritol. 2-C-Methyl-D-erythritol 4-phosphate + CTP <=> 4-(Cytidine 5'-diphospho)-2-C-methyl-D-erythritol + Diphosphate (R05633, EC 2.7.7.60). Catalysed by 2-C-methyl-D-erythritol 4-phosphate cytidylyltransferase / 2-C-methyl-D-erythritol 2,4-cyclodiphosphate synthase: ispDF (DSM26151_21940).
4) 4-(Cytidine 5'-diphospho)-2-C-methyl-D-erythritol => 2-Phospho-4-(cytidine 5'-diphospho)-2-C-methyl-D-erythritol. 4-(Cytidine 5'-diphospho)-2-C-methyl-D-erythritol + ATP <=> 2-Phospho-4-(cytidine 5'-diphospho)-2-C-methyl-D-erythritol + ADP (R05634, EC 2.7.1.148). Catalysed by 4-diphosphocytidyl-2-C-methyl-D-erythritol kinase: ispE (DSM26151_20770).
5) 2-Phospho-4-(cytidine 5'-diphospho)-2-C-methyl-D-erythritol => 2-C-Methyl-D-erythritol 2,4-cyclodiphosphate. 2-Phospho-4-(cytidine 5'-diphospho)-2-C-methyl-D-erythritol <=> 2-C-Methyl-D-erythritol 2,4-cyclodiphosphate + CMP (R05637, EC 4.6.1.12). Catalysed by 2-C-methyl-D-erythritol 4-phosphate cytidylyltransferase / 2-C-methyl-D-erythritol 2,4-cyclodiphosphate synthase: ispDF.
6) 2-C-Methyl-D-erythritol 2,4-cyclodiphosphate => 1-Hydroxy-2-methyl-2-butenyl 4-diphosphate. 2-C-Methyl-D-erythritol 2,4-cyclodiphosphate + 2 Reduced ferredoxin <=> 1-Hydroxy-2-methyl-2-butenyl 4-diphosphate + H2O + 2 Oxidized ferredoxin (R08689, EC 1.17.7.1). Catalysed by (E)-4-hydroxy-3-methylbut-2-enyl-diphosphate synthase: ispG (DSM26151_10690). Alternatively: 1-Hydroxy-2-methyl-2-butenyl 4-diphosphate + H2O + Oxidized flavodoxin <=> 2-C-Methyl-D-erythritol 2,4-cyclodiphosphate + Reduced flavodoxin (R10859, EC 1.17.7.3). Catalysed by (E)-4-hydroxy-3-methylbut-2-enyl-diphosphate synthase: ispG.
7) 1-Hydroxy-2-methyl-2-butenyl 4-diphosphate => Isopentenyl diphosphate. 1-Hydroxy-2-methyl-2-butenyl 4-diphosphate + 2 Reduced ferredoxin + 2 H+ <=> Isopentenyl diphosphate + 2 Oxidized ferredoxin + H2O (R05884, EC 1.17.7.4). Catalysed by 4-hydroxy-3-methylbut-2-en-1-yl diphosphate reductase: ispH2 (DSM26151_20220).
8) Isopentenyl diphosphate <=> Dimethylallyl diphosphate (R01123, EC 5.3.3.2). Catalysed by isopentenyl-diphosphate Delta-isomerase: idi (DSM26151_12790).

C10-C20 isoprenoid biosynthesis, bacteria (module M00364, complete in this genome):
1) Dimethylallyl diphosphate + Isopentenyl diphosphate => Geranyl diphosphate. Dimethylallyl diphosphate + Isopentenyl diphosphate <=> Diphosphate + Geranyl diphosphate (R01658, EC 2.5.1.1). Catalysed by geranylgeranyl diphosphate synthase, type I: DSM26151_12960; geranylgeranyl diphosphate synthase, type II: DSM26151_12780.
2) Geranyl diphosphate + Isopentenyl diphosphate => trans,trans-Farnesyl diphosphate. Geranyl diphosphate + Isopentenyl diphosphate <=> Diphosphate + trans,trans-Farnesyl diphosphate (R02003, EC 2.5.1.10). Catalysed by geranylgeranyl diphosphate synthase, type I: DSM26151_12960; geranylgeranyl diphosphate synthase, type II: DSM26151_12780.
3) trans,trans-Farnesyl diphosphate + Isopentenyl diphosphate => Geranylgeranyl diphosphate. trans,trans-Farnesyl diphosphate + Isopentenyl diphosphate <=> Diphosphate + Geranylgeranyl diphosphate (R02061, EC 2.5.1.29). Catalysed by geranylgeranyl diphosphate synthase, type I: DSM26151_12960; geranylgeranyl diphosphate synthase, type II: DSM26151_12780.

Further reactions:
  Acetyl-CoA <=> Acetoacetyl-CoA. 2 Acetyl-CoA <=> CoA + Acetoacetyl-CoA (R00238, EC 2.3.1.9). Catalysed by acetyl-CoA C-acetyltransferase: DSM26151_10560, thlA (DSM26151_18830).
  Geranyl diphosphate + Isopentenyl diphosphate => 2-cis,6-trans-Farnesyl diphosphate. Geranyl diphosphate + Isopentenyl diphosphate <=> 2-cis,6-trans-Farnesyl diphosphate + Diphosphate (R08528, EC 2.5.1.68). Catalysed by short-chain Z-isoprenyl diphosphate synthase: DSM26151_20320.
  1-Hydroxy-2-methyl-2-butenyl 4-diphosphate => Dimethylallyl diphosphate. Dimethylallyl diphosphate + 2 Oxidized ferredoxin + H2O <=> 1-Hydroxy-2-methyl-2-butenyl 4-diphosphate + 2 Reduced ferredoxin + 2 H+ (R08210, EC 1.17.7.4). Catalysed by 4-hydroxy-3-methylbut-2-en-1-yl diphosphate reductase: ispH2.
  trans,trans-Farnesyl diphosphate => di-trans,poly-cis-Undecaprenyl diphosphate. trans,trans-Farnesyl diphosphate + 8 Isopentenyl diphosphate <=> di-trans,poly-cis-Undecaprenyl diphosphate + 8 Diphosphate (R06447, EC 2.5.1.31). Catalysed by undecaprenyl diphosphate synthase: DSM26151_13630.

Compounds on the reference map, across all species:
Pyruvate; Acetyl-CoA; D-Glyceraldehyde 3-phosphate; Isopentenyl diphosphate; Dimethylallyl diphosphate; Acetoacetyl-CoA; Geranyl diphosphate; Geranylgeranyl diphosphate; (S)-3-Hydroxy-3-methylglutaryl-CoA; (R)-Mevalonate; trans,trans-Farnesyl diphosphate; (R)-5-Phosphomevalonate; (2E,6E)-Farnesol; (R)-5-Diphosphomevalonate; all-trans-Hexaprenyl diphosphate; cis-1,4-Polyisoprene; 2-trans,6-trans-Farnesal; all-trans-Nonaprenyl diphosphate; all-trans-Octaprenyl diphosphate; all-trans-Heptaprenyl diphosphate; Protein C-terminal S-farnesyl-L-cysteine; di-trans,poly-cis-Undecaprenyl diphosphate; Protein C-terminal S-farnesyl-L-cysteine methyl ester; Phytyl diphosphate; ditrans,polycis-Polyprenyl diphosphate; Polyprenol; 2-C-Methyl-D-erythritol 4-phosphate; 4-(Cytidine 5'-diphospho)-2-C-methyl-D-erythritol; 2-Phospho-4-(cytidine 5'-diphospho)-2-C-methyl-D-erythritol; 1-Deoxy-D-xylulose 5-phosphate; 2-C-Methyl-D-erythritol 2,4-cyclodiphosphate; 1-Hydroxy-2-methyl-2-butenyl 4-diphosphate; Isoprene; 2-cis,6-trans-Farnesyl diphosphate; all-trans-Decaprenyl diphosphate; trans,octacis-Decaprenyl diphosphate; Farnesylcysteine; 2-cis,6-cis-Farnesyl diphosphate; tritrans,heptacis-Undecaprenyl diphosphate; trans,polycis-Polyprenyl diphosphate; S-Farnesyl protein; trans,trans-Farnesyl phosphate; Isopentenyl phosphate; (R)-Mevalonate 3-phosphate; (R)-Mevalonate 3,5-bisphosphate; trans-Anhydromevalonate 5-phosphate

Modules complete in this genome:
  C10-C20 isoprenoid biosynthesis, bacteria (M00364)
  C10-C20 isoprenoid biosynthesis, archaea (M00365)
  C5 isoprenoid biosynthesis, non-mevalonate pathway (M00096)

Related pathways:
  Glycolysis / Gluconeogenesis; Ubiquinone and other terpenoid-quinone biosynthesis; Cysteine and methionine metabolism
